DUMP biosynthesis in Dialister micraerophilus DSM 19965

Class: Pyrimidine metabolism. Proteins placed by automatic annotation (unreviewed entries).

Sub-pathway: dUMP from dCTP
Step 1 of 1: dCTP deaminase (dUMP-forming) (EC 3.5.4.30). Genes: dcd (HMPREF9083_0858, F2BXG6)
  dCTP + 2 H2O = dUMP + NH4(+) + diphosphate [RHEA:19205]
